Organism: Tepidimonas taiwanensis. Proteins placed by automatic annotation (unreviewed entries).

Sub-pathway: phosphatidylglycerol from CDP-diacylglycerol
Step 2 of 2: phosphatidylglycerophosphatase (EC 3.1.3.27). Genes: pgpA (Ttaiw_02264, A0A554X151)
  a 1,2-diacyl-sn-glycero-3-phospho-(1'-sn-glycero-3'-phosphate) + H2O = a 1,2-diacyl-sn-glycero-3-phospho-(1'-sn-glycerol) + phosphate [RHEA:33751]

Pathway: phosphatidylglycerol biosynthesis (phospholipid metabolism) in Tepidimonas taiwanensis.
